IMP biosynthesis via de novo pathway in Segatella baroniae F0067

Class: Purine metabolism. Proteins placed by automatic annotation (unreviewed entries).

Sub-pathway: N(1)-(5-phospho-D-ribosyl)glycinamide from 5-phospho-alpha-D-ribose 1-diphosphate
Step 1 of 2: amidophosphoribosyltransferase (EC 2.4.2.14). Genes: HMPREF9135_0313 (U2QEZ8)
  5-phospho-beta-D-ribosylamine + L-glutamate + diphosphate = 5-phospho-alpha-D-ribose 1-diphosphate + L-glutamine + H2O [RHEA:14905]
Step 2 of 2: phosphoribosylamine--glycine ligase (EC 6.3.4.13). Genes: purD (HMPREF9135_0081, U2NP12)
  5-phospho-beta-D-ribosylamine + glycine + ATP = N(1)-(5-phospho-beta-D-ribosyl)glycinamide + ADP + phosphate + H(+) [RHEA:17453]

Sub-pathway: N(2)-formyl-N(1)-(5-phospho-D-ribosyl)glycinamide from N(1)-(5-phospho-D-ribosyl)glycinamide (10-formyl THF route)
Step 1 of 1: phosphoribosylglycinamide formyltransferase 1 (EC 2.1.2.2). Genes: purN (HMPREF9135_0938, U2QHY9)
  N(1)-(5-phospho-beta-D-ribosyl)glycinamide + (6R)-10-formyltetrahydrofolate = N(2)-formyl-N(1)-(5-phospho-beta-D-ribosyl)glycinamide + (6S)-5,6,7,8-tetrahydrofolate + H(+) [RHEA:15053]

Sub-pathway: N(2)-formyl-N(1)-(5-phospho-D-ribosyl)glycinamide from N(1)-(5-phospho-D-ribosyl)glycinamide (formate route)
Step 1 of 1: phosphoribosylglycinamide formyltransferase 2 (EC 6.3.1.21). Genes: purT (HMPREF9135_2270, U2P230)
  N(1)-(5-phospho-beta-D-ribosyl)glycinamide + formate + ATP = N(2)-formyl-N(1)-(5-phospho-beta-D-ribosyl)glycinamide + ADP + phosphate + H(+) [RHEA:24829]

Sub-pathway: 5-amino-1-(5-phospho-D-ribosyl)imidazole from N(2)-formyl-N(1)-(5-phospho-D-ribosyl)glycinamide
Step 1 of 2: phosphoribosylformylglycinamidine synthase (EC 6.3.5.3). Genes: purL (HMPREF9135_1639, U2P6Q3)
  N(2)-formyl-N(1)-(5-phospho-beta-D-ribosyl)glycinamide + L-glutamine + ATP + H2O = 2-formamido-N(1)-(5-O-phospho-beta-D-ribosyl)acetamidine + L-glutamate + ADP + phosphate + H(+) [RHEA:17129]
Step 2 of 2: phosphoribosylformylglycinamidine cyclo-ligase (EC 6.3.3.1). Genes: HMPREF9135_2223 (U2QEI8)
  2-formamido-N(1)-(5-O-phospho-beta-D-ribosyl)acetamidine + ATP = 5-amino-1-(5-phospho-beta-D-ribosyl)imidazole + ADP + phosphate + H(+) [RHEA:23032]

Sub-pathway: 5-amino-1-(5-phospho-D-ribosyl)imidazole-4-carboxylate from 5-amino-1-(5-phospho-D-ribosyl)imidazole (N5-CAIR route)
Step 2 of 2: 5-(carboxyamino)imidazole ribonucleotide mutase (EC 5.4.99.18). Genes: purE (HMPREF9135_1151, U2P5W8)
  5-carboxyamino-1-(5-phospho-D-ribosyl)imidazole + H(+) = 5-amino-1-(5-phospho-D-ribosyl)imidazole-4-carboxylate [RHEA:13193]

Sub-pathway: 5-amino-1-(5-phospho-D-ribosyl)imidazole-4-carboxamide from 5-amino-1-(5-phospho-D-ribosyl)imidazole-4-carboxylate
Step 1 of 2: phosphoribosylaminoimidazolesuccinocarboxamide synthase (EC 6.3.2.6). Genes: purC (HMPREF9135_2226, U2P7M6)
  5-amino-1-(5-phospho-D-ribosyl)imidazole-4-carboxylate + L-aspartate + ATP = (2S)-2-[5-amino-1-(5-phospho-beta-D-ribosyl)imidazole-4-carboxamido]succinate + ADP + phosphate + 2 H(+) [RHEA:22628]
Step 2 of 2: adenylosuccinate lyase (EC 4.3.2.2). Genes: purB (HMPREF9135_2049, U2QIC9)
  N(6)-(1,2-dicarboxyethyl)-AMP = fumarate + AMP [RHEA:16853]
  (2S)-2-[5-amino-1-(5-phospho-beta-D-ribosyl)imidazole-4-carboxamido]succinate = 5-amino-1-(5-phospho-beta-D-ribosyl)imidazole-4-carboxamide + fumarate [RHEA:23920]
